# Ribosome - Sphingobium phenoxybenzoativorans
KEGG pathway spph03010
Organism: Sphingobium phenoxybenzoativorans (Prokaryotes > Bacteria > Alphaproteobacteria > Sphingobium)
Genes are placed on KEGG's reference pathway by orthology. The organism may not use every step.
Only part of this genome's gene assignments is listed here.
Class: Genetic Information Processing > Translation

## Genes
- KFK14_18660: 16S ribosomal RNA [K01977]
- rplA (KFK14_20165): large subunit ribosomal protein L1 [K02863]
- rplJ (KFK14_20175): large subunit ribosomal protein L10 [K02864]
- rplK (KFK14_20160): large subunit ribosomal protein L11 [K02867]
- rplM (KFK14_01735): large subunit ribosomal protein L13 [K02871]
- rplN (KFK14_01610): large subunit ribosomal protein L14 [K02874]
- rplO (KFK14_01655): large subunit ribosomal protein L15 [K02876]
- rplP (KFK14_01595): large subunit ribosomal protein L16 [K02878]
- rplQ (KFK14_15970): large subunit ribosomal protein L17 [K02879]
- rplR (KFK14_01640): large subunit ribosomal protein L18 [K02881]
- rplS (KFK14_08825): large subunit ribosomal protein L19 [K02884]
- rplB (KFK14_01575): large subunit ribosomal protein L2 [K02886]
- rplT (KFK14_01215): large subunit ribosomal protein L20 [K02887]
- rplU (KFK14_04040): large subunit ribosomal protein L21 [K02888]
- rplV (KFK14_01585): large subunit ribosomal protein L22 [K02890]
- rplX (KFK14_01615): large subunit ribosomal protein L24 [K02895]
- rpmA (KFK14_04035): large subunit ribosomal protein L27 [K02899]
- rpmB (KFK14_03590): large subunit ribosomal protein L28 [K02902]
- rpmC (KFK14_01600): large subunit ribosomal protein L29 [K02904]
- rplC (KFK14_01560): large subunit ribosomal protein L3 [K02906]
- rpmD (KFK14_01650): large subunit ribosomal protein L30 [K02907]
- rpmE (KFK14_13515): large subunit ribosomal protein L31 [K02909]
- rpmF (KFK14_18480): large subunit ribosomal protein L32 [K02911]
- rpmG (KFK14_00690): large subunit ribosomal protein L33 [K02913]
- rpmH (KFK14_00085): large subunit ribosomal protein L34 [K02914]
- rpmI (KFK14_01220): large subunit ribosomal protein L35 [K02916]
- ykgO (KFK14_04380): large subunit ribosomal protein L36 [K02919]
- rplD (KFK14_01565): large subunit ribosomal protein L4 [K02926]
- rplE (KFK14_01620): large subunit ribosomal protein L5 [K02931]
- rplF (KFK14_01635): large subunit ribosomal protein L6 [K02933]
- rplL (KFK14_20180): large subunit ribosomal protein L7/L12 [K02935]
- rplI (KFK14_08970): large subunit ribosomal protein L9 [K02939]
- rpsA (KFK14_15255): small subunit ribosomal protein S1 [K02945]
- rpsJ (KFK14_01555): small subunit ribosomal protein S10 [K02946]
- rpsK (KFK14_15980): small subunit ribosomal protein S11 [K02948]
- rpsL (KFK14_01535): small subunit ribosomal protein S12 [K02950]
- rpsM (KFK14_15985): small subunit ribosomal protein S13 [K02952]
- rpsN (KFK14_01625): small subunit ribosomal protein S14 [K02954]
- rpsO (KFK14_06275): small subunit ribosomal protein S15 [K02956]
- rpsP (KFK14_08795): small subunit ribosomal protein S16 [K02959]
- rpsQ (KFK14_01605): small subunit ribosomal protein S17 [K02961]
- rpsR (KFK14_08975): small subunit ribosomal protein S18 [K02963]
- rpsS (KFK14_01580): small subunit ribosomal protein S19 [K02965]
- rpsB (KFK14_13575): small subunit ribosomal protein S2 [K02967]
- rpsT (KFK14_23920): small subunit ribosomal protein S20 [K02968]
- rpsU (KFK14_16785): small subunit ribosomal protein S21 [K02970]
- rpsC (KFK14_01590): small subunit ribosomal protein S3 [K02982]
- rpsD (KFK14_13330): small subunit ribosomal protein S4 [K02986]
- rpsE (KFK14_01645): small subunit ribosomal protein S5 [K02988]
- rpsF (KFK14_08980): small subunit ribosomal protein S6 [K02990]
- rpsG (KFK14_01540): small subunit ribosomal protein S7 [K02992]
- rpsH (KFK14_01630): small subunit ribosomal protein S8 [K02994]
- rpsI (KFK14_01740): small subunit ribosomal protein S9 [K02996]
